Selenocysteinyl-tRNA(Sec) biosynthesis in Jeotgalibaca ciconiae

Class: Aminoacyl-tRNA biosynthesis. Proteins placed by automatic annotation (unreviewed entries).

Sub-pathway: L-seryl-tRNA(Sec) from L-serine and tRNA(Sec)
Step 1 of 1: serine--tRNA ligase (EC 6.1.1.11). Genes: serS (EJN90_06710, A0A3Q9BMH3)
  tRNA(Sec) + L-serine + ATP = L-seryl-tRNA(Sec) + AMP + diphosphate + H(+) [RHEA:42580]
  tRNA(Ser) + L-serine + ATP = L-seryl-tRNA(Ser) + AMP + diphosphate + H(+) [RHEA:12292]
